One subsystem of ecModel_batch_curated (Yeast-Species-GEMs, ec_Naumovozyma_castellii_GEM), a genome-scale metabolic model of Naumovozyma castellii: 21 reactions and 9 genes.

- 2-oxobutanoate + H+ + pyruvate => pmet_r_0016 in the mitochondrion. 2-aceto-2-hydroxybutanoate synthase (arm), encoded by (G0VDA9_NAUCC and NCAS0F01500) or (G0VDA9_NAUCC and NCAS0A04320) or NCAS0F01500 or NCAS0A04320.
- pmet_r_0016 [mitochondrion] + 1.7253e-05 prot_G0VDA9 [cytoplasm] + 1.7253e-05 prot_G0VGL3 [cytoplasm] => (S)-2-acetyl-2-hydroxybutanoate [mitochondrion] + CO2 [mitochondrion]. 2-aceto-2-hydroxybutanoate synthase (No1), encoded by G0VDA9_NAUCC and NCAS0F01500.
- pmet_r_0016 [mitochondrion] + 1.7253e-05 prot_G0VDA9 [cytoplasm] + 1.7253e-05 prot_G0V698 [cytoplasm] => (S)-2-acetyl-2-hydroxybutanoate [mitochondrion] + CO2 [mitochondrion]. 2-aceto-2-hydroxybutanoate synthase (No2), encoded by G0VDA9_NAUCC and NCAS0A04320.
- pmet_r_0016 [mitochondrion] + 1.7253e-05 prot_G0VGL3 [cytoplasm] => (S)-2-acetyl-2-hydroxybutanoate [mitochondrion] + CO2 [mitochondrion]. 2-aceto-2-hydroxybutanoate synthase (No3), encoded by NCAS0F01500.
- pmet_r_0016 [mitochondrion] + 1.7253e-05 prot_G0V698 [cytoplasm] => (S)-2-acetyl-2-hydroxybutanoate [mitochondrion] + CO2 [mitochondrion]. 2-aceto-2-hydroxybutanoate synthase (No4), encoded by NCAS0A04320.
- H+ + 2 pyruvate => pmet_r_0097 in the mitochondrion. acetolactate synthase (arm), encoded by (G0VDA9_NAUCC and NCAS0F01500) or (G0VDA9_NAUCC and NCAS0A04320) or NCAS0F01500 or NCAS0A04320.
- 3.4507e-05 prot_G0VDA9 [cytoplasm] + 3.4507e-05 prot_G0VGL3 [cytoplasm] + pmet_r_0097 [mitochondrion] => 2-acetyllactic acid [mitochondrion] + CO2 [mitochondrion]. acetolactate synthase (No1), encoded by G0VDA9_NAUCC and NCAS0F01500.
- 3.4507e-05 prot_G0VDA9 [cytoplasm] + 3.4507e-05 prot_G0V698 [cytoplasm] + pmet_r_0097 [mitochondrion] => 2-acetyllactic acid [mitochondrion] + CO2 [mitochondrion]. acetolactate synthase (No2), encoded by G0VDA9_NAUCC and NCAS0A04320.
- 3.4507e-05 prot_G0VGL3 [cytoplasm] + pmet_r_0097 [mitochondrion] => 2-acetyllactic acid [mitochondrion] + CO2 [mitochondrion]. acetolactate synthase (No3), encoded by NCAS0F01500.
- 3.4507e-05 prot_G0V698 [cytoplasm] + pmet_r_0097 [mitochondrion] => 2-acetyllactic acid [mitochondrion] + CO2 [mitochondrion]. acetolactate synthase (No4), encoded by NCAS0A04320.
- (R,R)-2,3-butanediol + NAD => (R)-acetoin + H+ + NADH in the cytoplasm. (R,R)-butanediol dehydrogenase (EC 1.1.1.4), encoded by G0V777_NAUCC.
- (R)-acetoin + H+ + NADH => (R,R)-2,3-butanediol + NAD in the cytoplasm. (R,R)-butanediol dehydrogenase (reversible) (EC 1.1.1.4), encoded by G0V777_NAUCC.
- 2-oxoglutarate + gamma-aminobutyrate => L-glutamate + succinic semialdehyde in the cytoplasm. 4-aminobutyrate transaminase (EC 2.6.1.19), encoded by G0V5L3_NAUCC.
- H+ + L-glutamate => CO2 + gamma-aminobutyrate in the cytoplasm. glutamate decarboxylase (EC 4.1.1.15), encoded by G0VC50_NAUCC.
- H2O + NADP(+) + succinic semialdehyde + 1.5783e-06 prot_G0VFE9 => 2 H+ + NADPH + succinate in the cytoplasm. succinate-semialdehyde dehydrogenase (NADP) (No1), encoded by G0VFE9_NAUCC.
- 2 acetyl-CoA => acetoacetyl-CoA + CoA in the cytoplasm. acetyl-CoA C-acetyltransferase (EC 2.3.1.9), encoded by G0VCN0_NAUCC.
- acetoacetyl-CoA + CoA => 2 acetyl-CoA in the cytoplasm. acetyl-CoA C-acetyltransferase (reversible) (EC 2.3.1.9), encoded by G0VCN0_NAUCC.
- acetoacetyl-CoA + acetyl-CoA + H2O + 0.0041646 prot_G0VBZ8 => 3-hydroxy-3-methylglutaryl-CoA + CoA + H+ in the cytoplasm. hydroxymethylglutaryl CoA synthase (No1), encoded by G0VBZ8_NAUCC.
- 2 acetyl-CoA => acetoacetyl-CoA + CoA in the mitochondrion. acetyl-CoA C-acetyltransferase (EC 2.3.1.9), encoded by G0VCN0_NAUCC.
- acetoacetyl-CoA + CoA => 2 acetyl-CoA in the mitochondrion. acetyl-CoA C-acetyltransferase (reversible) (EC 2.3.1.9), encoded by G0VCN0_NAUCC.
- acetoacetyl-CoA [mitochondrion] + acetyl-CoA [mitochondrion] + H2O [mitochondrion] + 0.0041646 prot_G0VBZ8 [cytoplasm] => 3-hydroxy-3-methylglutaryl-CoA [mitochondrion] + CoA [mitochondrion] + H+ [mitochondrion]. hydroxymethylglutaryl CoA synthase (No1), encoded by G0VBZ8_NAUCC.

Genes: G0V777_NAUCC, G0V5L3_NAUCC, G0VCN0_NAUCC, G0VC50_NAUCC, G0VDA9_NAUCC, NCAS0F01500, NCAS0A04320, G0VBZ8_NAUCC, G0VFE9_NAUCC

Subsystem: Butanoate metabolism